Complex: Predicted complex PRPF40A-PRPF40B-RBM25-RGS9 and others
Organism: Homo sapiens
Complex Portal accession: CPX-22414

Components:
1. SLC30A4 (Probable proton-coupled zinc antiporter SLC30A4, UniProt O14863)
2. PRPF40A (Pre-mRNA-processing factor 40 homolog A, UniProt O75400)
3. RGS9 (Regulator of G protein signaling 9, UniProt O75916)
4. RBM25 (RNA-binding protein 25, UniProt P49756)
5. PRPF40B (Pre-mRNA-processing factor 40 homolog B, UniProt Q6NWY9)

hu.MAP: huMAP3_05499.1
Evidence: machine learning method evidence used in automatic assertion (ECO:0008004)